# RNA processing > RNA decay > deadenylation-dependent mechanism

Organism: Chondrus crispus
Source: MapMan bin assignment (Mercator4 X4, Ensembl Plants 39)

RNA processing > RNA decay > deadenylation-dependent mechanism > mRNA deadenylation (5):
- CHC_T00003011001 (hypothetical protein)
- CHC_T00006992001 (hypothetical protein)
- CHC_T00004465001 (hypothetical protein)
- CHC_T00002326001 (hypothetical protein)
- CHC_T00006986001 (hypothetical protein)

RNA processing > RNA decay > deadenylation-dependent mechanism > mRNA decapping complex (1):
- CHC_T00007007001 (hypothetical protein)

Identifier: 16.8.3
Parent bin: RNA processing > RNA decay
Child terms with annotated genes: RNA processing > RNA decay > deadenylation-dependent mechanism > mRNA deadenylation (5); RNA processing > RNA decay > deadenylation-dependent mechanism > mRNA decapping complex (1)
